L-alanine biosynthesis II

Organism: Zea mays CML247
Source: MaizeGDB_E2P2_CML247 E2P2 pathway table (computationally predicted pathway/genome database)

Reactions in order:
1. pyruvate + L-glutamate <=> L-alanine + 2-oxoglutarate (EC 2.6.1.2; ALANINE-AMINOTRANSFERASE-RXN)
   enzyme: alanine transaminase, encoded by Zm00023ab029130, Zm00023ab050290, Zm00023ab087260, Zm00023ab112580, Zm00023ab121350, Zm00023ab163370, Zm00023ab229790, Zm00023ab229800, Zm00023ab288790, Zm00023ab307000, Zm00023ab323410, Zm00023ab337120

Genes (12): Zm00023ab029130, Zm00023ab050290, Zm00023ab087260, Zm00023ab112580, Zm00023ab121350, Zm00023ab163370, Zm00023ab229790, Zm00023ab229800, Zm00023ab288790, Zm00023ab307000, Zm00023ab323410, Zm00023ab337120

Identifier: ALANINE-SYN2-PWY
Pathway class: L-alanine Biosynthesis
Evidence in the reference record: experimental

Summary (from the reference record of this pathway):
Not much was known about alanine metabolism in plants until fairly recently. It has been shown that alanine is produced in large amounts and becomes one of the most abundant amino acids in plant roots under hypoxic conditions, and that alanine concentration decreases after the plants were returned to normal oxygen conditions. It is hypothesized that during hypoxia, alanine production maybe an effective mechanism used by plants to conserve nitrogen and carbon atoms that otherwise would be lost by anaerobic fermentation. Upon return to normal oxygen conditions, alanine degradation releases the stored nitrogen and carbon pools. alanine:oxoglutarate aminotransferase (AOAT) catalyzes a reversible reaction that is involved in both biosynthesis and degradation of alanine. The Arabidopsis genome has a gene family of four AOAT genes. Two of them, AOAT1 and AOAT2 (GGAT1 and GGAT2, respectively) were shown, by in vitro assay using recombinant proteins, have four aminotransferase activities, namely glutamate:glyoxylate aminotransferase, alanine:glyoxylate aminotransferase, glutamate:pyruvate aminotransferase and AOAT. The two recombinant proteins exhibited very similar Km values towards amino acid substrates glutamate and alanine, as well as the oxoacid substrates glyoxylate, pyruvate and 2-oxoglutarate. Among the four enzyme activities, glutamate:glyoxylate aminotransferase and alanine:glyoxylate aminotransferase activities were most drastically reduced in the AOAT1 knock-out plants indicating AOAT1 is primarily involved in photorespiration. In agreement with this, the enzyme is located in peroxisomes. AOAT3 (AlaAT2) is predicted located in the mitochondrion. AOAT4 (AlaAT1) is located in the cytosol. Expression of these genes is induced under hypoxic conditions. Comparison of the AOAT4 knock-out mutants with wild type plants for alanine concentration changes over hypoxic stress and the subsequent recovery indicated that AOAT4 is primarily involved in alanine breakdown during recovery from low oxygen stress. Alanine biosynthesis under hypoxia does not require AOAT4 activity. The in vivo role of AOAT2 and AOAT3 is not clear. And it is not clear which AOAT contributes to alanine biosynthesis.
